A KEGG organism pathway
Organism: Polyergus mexicanus (Eukaryotes > Animals > Insects > Hymenoptera)
Derived from the reference map by orthology, which does not show that the pathway is active here.

Reactions:
Malonyl-[acp] methyl ester => 3-Ketoglutaryl-[acp] methyl ester. Malonyl-[acp] methyl ester + Malonyl-[acyl-carrier protein] <=> 3-Ketoglutaryl-[acp] methyl ester + CO2 + Acyl-carrier protein (R10115, EC 2.3.1.179). Catalysed by 3-oxoacyl-[acyl-carrier-protein] synthase II: 138937581.
Glutaryl-[acp] methyl ester => 3-Ketopimeloyl-[acp] methyl ester. Glutaryl-[acp] methyl ester + Malonyl-[acyl-carrier protein] <=> 3-Ketopimeloyl-[acp] methyl ester + CO2 + Acyl-carrier protein (R10119, EC 2.3.1.179). Catalysed by 3-oxoacyl-[acyl-carrier-protein] synthase II: 138937581.
Biotin => Biotinyl-5'-AMP. ATP + Biotin <=> Diphosphate + Biotinyl-5'-AMP (R01074, EC 6.3.4.10, 6.3.4.11, 6.3.4.15, 6.3.4.9). Catalysed by biotin---protein ligase: Hcs (138933490).
Biotinyl-5'-AMP => Holo-[carboxylase]. Biotinyl-5'-AMP + Apo-[carboxylase] <=> AMP + Holo-[carboxylase] (R05145, EC 6.3.4.10, 6.3.4.11, 6.3.4.15, 6.3.4.9). Catalysed by biotin---protein ligase: Hcs.

Name of this pathway: Biotin metabolism - Polyergus mexicanus
KEGG pathway pmec00780
Class: Metabolism > Metabolism of cofactors and vitamins

Biotin (vitamin H or vitamin B7) is the essential cofactor of biotin-dependent carboxylases, such as pyruvate carboxylase and acetyl-CoA carboxylase. Mammals cannot synthesize biotin, while in bacteria, fungi, and plants it is synthesized from pimelate thioester through different pathways. In E. coli and many organisms, pimelate thioester is derived from malonyl-ACP. The pathway starts with the methylation to malonyl-ACP methyl ester, followed by the fatty acid chain elongation cycle to form pimeloyl-ACP methyl ester, which is then demethylated to form pimeloyl-ACP. Pimeloyl-ACP is converted to biotin through the final four steps in the biotin bicyclic ring assembly, which are conserved among biotin-producing organisms. In B. subtilis, biotin is derived from pimeloyl-ACP formed by oxidative cleavage of long-chain acyl-ACPs. Some bacteria synthesize biotin from pimeloyl-CoA derived from pimelate. Biotin is covalently attached to biotin-dependent carboxylase by biotin protein ligase, also known as holocarboxylase synthase in mammals, to form an active holocarboxylase. After degradation of the biotinylated carboxylase into biocytin, it is further degraded by biotinidase to release free biotin, which is recycled in holocarboxylase synthesis. Biotin is catabolized by beta-oxidation of the valeric acid side chain or oxidation of sulfur in the heterocyclic ring.
